Organism: Niveispirillum cyanobacteriorum. Proteins placed by automatic annotation (unreviewed entries).

Sub-pathway: sirohydrochlorin from precorrin-2
Step 1 of 1: precorrin-2 dehydrogenase (EC 1.3.1.76). Genes: cobA (C0V82_25150, A0A2K9NKW4), cobA (C0V82_24695, A0A2K9NM55)
  precorrin-2 + NAD(+) = sirohydrochlorin + NADH + 2 H(+) [RHEA:15613]

Pathway: siroheme biosynthesis (porphyrin-containing compound metabolism) in Niveispirillum cyanobacteriorum.
